# Nitrogen metabolism - Streptomyces yangpuensis
KEGG pathway syan00910
Organism: Streptomyces yangpuensis (Prokaryotes > Bacteria > Actinomycetota > Streptomyces)
Projected from a reference pathway through KEGG orthologs, so not all of it need apply to this organism.
Class: Metabolism > Energy metabolism

The biological process of the nitrogen cycle is a complex interplay among different microorganisms catalyzing different reactions, where nitrogen is found in various oxidation states ranging from +5 in nitrate to -3 in ammonia. The core nitrogen cycle involves four reduction pathways and two oxidation pathways. Nitrogen fixation is the process of reducing atmospheric molecular nitrogen to ammonia, a biologically useful reduced form incorporated into amino acids and other vital compounds. The ability of fixing atmospheric nitrogen by the nitrogenase enzyme complex is present in restricted prokaryotes (diazotrophs). The other reduction pathways are assimilatory nitrate reduction and dissimilatory nitrate reduction both for conversion to ammonia, and denitrification. Denitrification is a respiration in which nitrate or nitrite is reduced as a terminal electron acceptor under low oxygen or anoxic conditions, producing gaseous nitrogen compounds (N2, NO and N2O) to the atmosphere. The two oxidation pathways are nitrification and anaerobic ammonium oxidation (anammox). Nitrification is the oxidation of ammonia (NH3) with oxygen into nitrite followed by the oxidation of nitrite into nitrate. The first step is performed by ammonia-oxidizing microorganisms (e.g., Nitrosomonas and Nitrosococcus) and the second step by nitrite-oxidizing microorganisms (e.g., Nitrobacter). Anammox is a biochemical process of oxidizing ammonium (NH4+) into dinitrogen gas (N2) using nitrite as an electron acceptor. It occurs in the anammoxosome, a membrane bound compartment inside the cytoplasm, of anammox bacteria (e.g., Planctomycetes).

Assimilatory nitrate reduction, nitrate => ammonia (module M00531, partly present):
1) Nitrate <=> Nitrite. Nitrite + Acceptor + H2O <=> Nitrate + Reduced acceptor (R00798, EC 1.7.99.-). Catalysed by assimilatory nitrate reductase electron transfer subunit: NRK68_11260; assimilatory nitrate reductase catalytic subunit: NRK68_11200.
2) Nitrite => Ammonia. Ammonia + 3 NAD+ + 2 H2O <=> Nitrite + 3 NADH + 3 H+ (R00787, EC 1.7.1.15). Catalysed by nitrite reductase (NADH) large subunit: nirB (NRK68_11265); nitrite reductase (NADH) small subunit: nirD (NRK68_11270).

Further reactions:
* Ammonia => L-Glutamine. ATP + L-Glutamate + Ammonia <=> ADP + Orthophosphate + L-Glutamine (R00253, EC 6.3.1.2). Catalysed by glutamine synthetase: NRK68_07155, glnA (NRK68_09975), NRK68_10070, NRK68_10270.
* L-Glutamate <=> Ammonia. L-Glutamate + NAD+ + H2O <=> 2-Oxoglutarate + Ammonia + NADH + H+ (R00243, EC 1.4.1.2). Catalysed by glutamate dehydrogenase: NRK68_13235.
* L-Glutamate <=> Ammonia. L-Glutamate + NADP+ + H2O <=> 2-Oxoglutarate + Ammonia + NADPH + H+ (R00248, EC 1.4.1.13, 1.4.1.4). Catalysed by glutamate dehydrogenase (NADP+): gdhA (NRK68_04815); glutamate synthase (NADPH) large chain: gltB (NRK68_09165); glutamate synthase (NADPH) small chain: NRK68_09160, NRK68_33150.
* L-Glutamine => L-Glutamate. 2 L-Glutamate + NADP+ <=> L-Glutamine + 2-Oxoglutarate + NADPH + H+ (R00114, EC 1.4.1.13). Catalysed by glutamate synthase (NADPH) large chain: gltB; glutamate synthase (NADPH) small chain: NRK68_09160, NRK68_33150.
* CO2 => HCO3-. HCO3- + H+ <=> CO2 + H2O (R10092, EC 4.2.1.1). Catalysed by carbonic anhydrase: NRK68_09495, NRK68_18345, NRK68_29275, NRK68_35420.
* 2-Nitropropane => Nitrite. Ethylnitronate + Oxygen + Reduced FMN <=> Acetaldehyde + Nitrite + FMN + H2O (R00025, EC 1.13.12.16). Catalysed by nitronate monooxygenase: NRK68_11485.

Other genes on the map:
* NRK68_13100: NarK/NasA family nitrate transporter [K02575]
